Pathway: Exopolysaccharide biosynthesis - Pseudomonas kribbensis
KEGG pathway pke00543
Organism: Pseudomonas kribbensis (Prokaryotes > Bacteria > other Gammaproteobacteria > Pseudomonas)
Genes are placed on KEGG's reference pathway by orthology. The organism may not use every step.
Only part of this genome's gene assignments is listed here.
Class: Metabolism > Glycan biosynthesis and metabolism

Genes
  DLD99_01245: serine acetyltransferase [K00640; EC 2.3.1.30]
  cysE (DLD99_23425): serine O-acetyltransferase [K00640; EC 2.3.1.30]
  pgaC (DLD99_00910): poly-beta-1,6-N-acetyl-D-glucosamine synthase [K11936; EC 2.4.1.-]
  pgaD (DLD99_00915): biofilm PGA synthesis protein PgaD [K11937]
  DLD99_05155: glycosyl transferase [K19290; EC 2.4.1.33]
  DLD99_05150: hemolysin D [K19291; EC 2.4.1.33]
  DLD99_05120: membrane-bound O-acyltransferase family protein [K19294]
